Organism: Amblyomma maculatum. Proteins placed by automatic annotation (unreviewed entries).

Member: cytochrome-c oxidase (EC 7.1.1.9). Genes: COI (A0A0K1GTS0)
  4 Fe(II)-[cytochrome c] + O2 + 8 H(+)(in) = 4 Fe(III)-[cytochrome c] + 2 H2O + 4 H(+)(out) [RHEA:11436]
Other members. Genes: G3MHZ7, G3MMQ0, G3MMT9, G3MNA9, G3MP53

Pathway: oxidative phosphorylation (energy metabolism) in Amblyomma maculatum.
